EMBL GEMs Rickettsia asembonensis NMRCii: Nucleotide Salvage Pathway
Organism: Rickettsia asembonensis NMRCii
44 reactions and 16 genes.
The model file names no subsystems; reactions are grouped by the subsystem or pathway that their identifiers have in BiGG, VMH, KEGG or MetaCyc, so a group may be only a fragment of its pathway.

reaction | equation | compartment | EC | gene rule | PMID
Adenylate kinase | AMP + ATP <-> 2 ADP | cytosol | 2.7.4.3 | WP_041078387.1 | -
Adentylate kinase (GTP) | AMP + GTP <-> ADP + GDP | cytosol | 2.7.4.4 | WP_041078387.1 | -
Adentylate kinase (ITP) | AMP + ITP <-> ADP + IDP | cytosol | - | WP_041078387.1 | -
Adenosine kinase | Adenosine + ATP -> ADP + AMP + H+ | cytosol | 2.7.1.74 | WP_041078387.1 | -
Cytidylate kinase (CMP) | ATP + CMP <-> ADP + CDP | cytosol | 2.7.4.25 | WP_041077474.1 or WP_041079147.1 | -
Nucleoside-diphosphate kinase (ATP:CDP) | ATP + CDP <-> ADP + CTP | cytosol | 2.7.4.6 | WP_041078664.1 | -
Nucleoside triphosphate pyrophosphorylase (ctp) | CTP + H2O -> CMP + H+ + Diphosphate | cytosol | 3.6.1.8 | WP_041078818.1 | -
Ribonucleoside-diphosphate reductase (CDP) | CDP + Reduced thioredoxin -> DCDP + H2O + Oxidized thioredoxin | cytosol | 1.17.4.1 | WP_041078512.1 | -
Cytidylate kinase (dCMP) | ATP + DCMP <-> ADP + DCDP | cytosol | 2.7.4.25 | WP_041077474.1 or WP_041079147.1 | -
Nucleoside-diphosphate kinase (ATP:dCDP) | ATP + DCDP <-> ADP + DCTP | cytosol | 2.7.4.6 | WP_041078664.1 | -
DCTP deaminase | DCTP + H+ + H2O -> DUTP + Ammonium | cytosol | 3.5.4.13 | WP_010420471.1 | -
DUTP diphosphatase | DUTP + H2O -> DUMP + H+ + Diphosphate | cytosol | 3.6.1.23 | WP_041077662.1 or WP_041078818.1 | -
Uridylate kinase (dUMP) | ATP + DUMP <-> ADP + DUDP | cytosol | 2.7.4.9 | WP_041077474.1 or WP_041078903.1 or WP_041079147.1 | -
Nucleoside-diphosphate kinase (ATP:dUDP) | ATP + DUDP <-> ADP + DUTP | cytosol | 2.7.4.6 | WP_041078664.1 | -
Nucleoside triphosphate pyrophosphorylase (dctp) | DCTP + H2O -> DCMP + H+ + Diphosphate | cytosol | 3.6.1.65 | WP_041078818.1 | -
Diguanylate cyclase | 2 GTP -> 2 Diphosphate + Cyclic diguanosine monophosphate | cytosol | - | WP_041077762.1 or WP_041077780.1 or WP_041078143.1 or WP_041078559.1 | -
GTP diphosphohydrolase | GTP + 2 H2O -> GMP + 2 H+ + 2 Phosphate | cytosol | 3.6.1.5 | WP_041077883.1 | -
Guanylate kinase (GMP:ATP) | ATP + GMP <-> ADP + GDP | cytosol | 2.7.4.8 | WP_041079335.1 | -
Linear diguanylate phosphodiesterase | H2O + 5-Phosphoguanylyl(3->5)guanosine -> 2 GMP + H+ | cytosol | - | - | -
Nucleoside-diphosphate kinase (ATP:GDP) | ATP + GDP <-> ADP + GTP | cytosol | 2.7.4.6 | WP_041078664.1 | -
Nucleoside-diphosphate kinase (ATP:UDP) | ATP + UDP <-> ADP + UTP | cytosol | 2.7.4.6 | WP_041078664.1 | -
Nucleoside triphosphate pyrophosphorylase (utp) | H2O + UTP -> H+ + Diphosphate + UMP | cytosol | 3.6.1.8 | WP_041078818.1 | -
UMP kinase | ATP + UMP <-> ADP + UDP | cytosol | 2.7.4.4 | WP_041077474.1 or WP_041079147.1 | -
Nucleoside triphosphate pyrophosphorylase (gtp) | GTP + H2O -> GMP + H+ + Diphosphate | cytosol | 3.6.1.8 | WP_041078818.1 | -
Nucleoside triphosphate pyrophosphorylase (atp) | ATP + H2O -> AMP + H+ + Diphosphate | cytosol | 3.6.1.8 | WP_041078818.1 | -
Nucleoside triphosphate tripolyhydrolase | GTP + H2O -> Guanosine + Inorganic triphosphate | cytosol | - | - | -
Guanosine kinase | ATP + Guanosine -> ADP + GMP + H+ | cytosol | 2.7.1.73 | - | -
Purine-nucleoside phosphorylase (Deoxyadenosine) | Deoxyadenosine + Phosphate <-> 2-Deoxy-D-ribose 1-phosphate + Adenine | cytosol | 2.4.2.1 | - | -
Purine-nucleoside phosphorylase (Deoxyguanosine) | Deoxyguanosine + Phosphate <-> 2-Deoxy-D-ribose 1-phosphate + Guanine | cytosol | 2.4.2.4 | - | -
Guanine phosphoribosyltransferase | Guanine + 5-Phospho-alpha-D-ribose 1-diphosphate -> GMP + Diphosphate | cytosol | 2.4.2.8 | - | -
Adenine deaminase | Adenine + H+ + H2O -> Hypoxanthine + Ammonium | cytosol | 3.5.4.2 | - | -
Ribonucleoside-diphosphate reductase (ADP) | ADP + Reduced thioredoxin -> DADP + H2O + Oxidized thioredoxin | cytosol | 1.17.4.1 | WP_041078512.1 | -
Deoxyadenylate kinase | ATP + DAMP <-> ADP + DADP | cytosol | 2.7.4.3 | WP_041078387.1 | -
Nucleoside-diphosphate kinase (ATP:dADP) | ATP + DADP <-> ADP + DATP | cytosol | 2.7.4.6 | WP_041078664.1 | -
Nucleoside triphosphate pyrophosphorylase (datp) | DATP + H2O -> DAMP + H+ + Diphosphate | cytosol | 3.6.1.19 | WP_041078818.1 | -
Ribonucleoside-diphosphate reductase (GDP) | GDP + Reduced thioredoxin -> DGDP + H2O + Oxidized thioredoxin | cytosol | 1.17.4.1 | WP_041078512.1 | -
Deoxyguanylate kinase (dGMP:ATP) | ATP + DGMP <-> ADP + DGDP | cytosol | 2.7.4.8 | WP_041079335.1 | -
Nucleoside-diphosphate kinase (ATP:dGDP) | ATP + DGDP <-> ADP + DGTP | cytosol | 2.7.4.6 | WP_041078664.1 | -
Nucleoside triphosphate pyrophosphorylase (dgtp) | DGTP + H2O -> DGMP + H+ + Diphosphate | cytosol | 3.6.1.19 | WP_041078818.1 | -
Nucleoside triphosphate tripolyhydrolase | DGTP + H2O -> Deoxyguanosine + Inorganic triphosphate | cytosol | 3.1.5.1 | WP_041078161.1 | -
Ribonucleoside-diphosphate reductase (UDP) | Reduced thioredoxin + UDP -> DUDP + H2O + Oxidized thioredoxin | cytosol | 1.17.4.1 | WP_041078512.1 | -
DTMP kinase | ATP + DTMP <-> ADP + DTDP | cytosol | 2.7.4.9 | WP_041078903.1 | -
Nucleoside-diphosphate kinase (ATP:dTDP) | ATP + DTDP <-> ADP + DTTP | cytosol | 2.7.4.6 | WP_041078664.1 | -
Nucleoside triphosphate pyrophosphorylase (dttp) | DTTP + H2O -> DTMP + H+ + Diphosphate | cytosol | 3.6.1.19 | WP_041078818.1 | -